Malonyl-CoA biosynthesis in Paraburkholderia solisilvae

Class: Lipid metabolism. Proteins placed by automatic annotation (unreviewed entries).

Sub-pathway: malonyl-CoA from acetyl-CoA
Step 1 of 1: biotin carboxylase (EC 6.3.4.14). Genes: accC (LMG29739_00909, A0A6J5D8R4)
  N(6)-biotinyl-L-lysyl-[protein] + hydrogencarbonate + ATP = N(6)-carboxybiotinyl-L-lysyl-[protein] + ADP + phosphate + H(+) [RHEA:13501]
Step 1 of 1: acetyl-CoA carboxytransferase (EC 2.1.3.15). Genes: accD (LMG29739_02689, A0A6J5DX02), accA (LMG29739_04599, A0A6J5EH77)
  N(6)-carboxybiotinyl-L-lysyl-[protein] + acetyl-CoA = N(6)-biotinyl-L-lysyl-[protein] + malonyl-CoA [RHEA:54728]
